phaeogem Laminaria digitata MALE: glyphosate degradation III
Organism: Laminaria digitata
5 reactions and 22 genes.

1. Pyrophosphate phosphohydrolase (INORGPYROPHOSPHAT-RXN)
   H2O + diphosphate -> H+ + 2 phosphate  (cytosol)
   Genes: (L_digitata_M_contig3846_1_1) or (L_digitata_M_contig113125_1_1 and L_digitata_M_contig14982_1_1 and L_digitata_M_contig22020_1_1) or (L_digitata_M_contig1145_8_1) or (L_digitata_M_contig46459_1_1) or (L_digitata_M_contig9246_1_1) or (L_digitata_M_contig147404_1_1) or (L_digitata_M_contig14982_1_1) or (L_digitata_M_contig17821_1_1)

2. RXN-17958
   α-D-ribose-1-[N-(phosphonomethyl)glycine] 5-triphosphate + H2O -> α-D-ribose-1-[N-(phosphonomethyl)glycine] 5-phosphate + diphosphate + H+  (cytosol)
   Genes: L_digitata_M_contig109314_1_1

3. phosphoribosyl 1,2-cyclic phosphodiesterase (RXN0-6710)
   5-phospho-α-D-ribose 1,2-cyclic phosphate + H2O -> H+ + α-D-ribose 1,5-bisphosphate  (cytosol)
   Genes: (L_digitata_M_contig66310_1_1 and L_digitata_M_contig20511_1_1 and L_digitata_M_contig42543_1_1) or (L_digitata_M_contig2069_1_4 and L_digitata_M_contig1255_2_1) or (L_digitata_M_contig20511_1_1) or (L_digitata_M_contig57043_2_1)

4. ATP:ribose-1,5-bisphosphate phosphotransferase (RXN0-1401)
   ATP + α-D-ribose 1,5-bisphosphate <-> 5-phospho-α-D-ribose 1-diphosphate + ADP  (cytosol)
   Genes: (L_digitata_M_contig101063_1_1) or (L_digitata_M_contig119059_1_1)

5. AMP:pyrophosphate phosphoribosyltransferase (ADENPRIBOSYLTRAN-RXN)
   adenine + 5-phospho-α-D-ribose 1-diphosphate -> AMP + diphosphate  (cytosol)
   Genes: (L_digitata_M_contig27133_1_1 and L_digitata_M_contig6833_2_1 and L_digitata_M_contig116999_1_1) or (L_digitata_M_contig6833_2_1) or (L_digitata_M_contig27133_1_1) or (L_digitata_M_contig116999_1_1) or (L_digitata_M_contig79096_1_1)

Genes: L_digitata_M_contig27133_1_1, L_digitata_M_contig6833_2_1, L_digitata_M_contig116999_1_1, L_digitata_M_contig79096_1_1, L_digitata_M_contig3846_1_1, L_digitata_M_contig113125_1_1, L_digitata_M_contig14982_1_1, L_digitata_M_contig22020_1_1, L_digitata_M_contig1145_8_1, L_digitata_M_contig46459_1_1, L_digitata_M_contig9246_1_1, L_digitata_M_contig147404_1_1, L_digitata_M_contig17821_1_1, L_digitata_M_contig109314_1_1, L_digitata_M_contig101063_1_1, L_digitata_M_contig119059_1_1, L_digitata_M_contig66310_1_1, L_digitata_M_contig20511_1_1, L_digitata_M_contig42543_1_1, L_digitata_M_contig2069_1_4, L_digitata_M_contig1255_2_1, L_digitata_M_contig57043_2_1